Organism: Solanum lycopersicum
Source: MapMan bin assignment (PLAZA 5.0)

Genes assigned to this bin (2):
- Solyc06g074860.2
- Solyc06g074870.3

MapMan bin: Cell cycle organisation > mitosis and meiosis > sister chromatid separation > cohesin regulator complex > meiotic-specific Kleisin-type component SYN1
Identifier: 13.3.4.1.4
Parent bin: Cell cycle organisation > mitosis and meiosis > sister chromatid separation > cohesin regulator complex
